A KEGG organism pathway
Organism: Serratia ficaria (Prokaryotes > Bacteria > Enterobacteria > Serratia)
Projected from a reference pathway through KEGG orthologs, so not all of it need apply to this organism.

Reactions
* di-trans,poly-cis-Undecaprenyl diphosphate => di-trans,poly-cis-Undecaprenyl phosphate. di-trans,poly-cis-Undecaprenyl diphosphate + H2O <=> di-trans,poly-cis-Undecaprenyl phosphate + Orthophosphate (R05627, EC 3.6.1.27). Catalysed by undecaprenyl-diphosphatase: uppP (SAMEA4384070_4257); undecaprenyl-diphosphatase: ybjG (SAMEA4384070_1680).
* UDP-N-acetyl-D-glucosamine + di-trans,poly-cis-Undecaprenyl phosphate => N-Acetyl-alpha-D-glucosaminyl-diphospho-ditrans,octacis-undecaprenol. UDP-N-acetyl-D-glucosamine + di-trans,poly-cis-Undecaprenyl phosphate <=> N-Acetyl-alpha-D-glucosaminyl-diphospho-ditrans,octacis-undecaprenol + UMP (R12859, EC 2.7.8.33). Catalysed by UDP-GlcNAc:undecaprenyl-phosphate/decaprenyl-phosphate GlcNAc-1-phosphate transferase: wecA_1 (SAMEA4384070_0126), wecA_2 (SAMEA4384070_2911).

Name of this pathway: Teichoic acid biosynthesis - Serratia ficaria
KEGG pathway sfj00552
Class: Metabolism > Glycan biosynthesis and metabolism
